Pathway: Protein export - Haemophilus parahaemolyticus
KEGG pathway hpaa03060
Organism: Haemophilus parahaemolyticus (Prokaryotes > Bacteria > other Gammaproteobacteria > Haemophilus)
Projected from a reference pathway through KEGG orthologs, so not all of it need apply to this organism.
Class: Genetic Information Processing > Folding, sorting and degradation

Genes
  secY (E5Q53_05090): preprotein translocase subunit SecY [K03076]
  secE (E5Q53_05190): preprotein translocase subunit SecE [K03073]
  secG (E5Q53_09740): preprotein translocase subunit SecG [K03075]
  secD (E5Q53_07965): protein translocase subunit SecD [K03072]
  secF (E5Q53_07960): protein translocase subunit SecF [K03074]
  yajC (E5Q53_07970): preprotein translocase subunit YajC [K03210]
  yidC (E5Q53_04725): membrane protein insertase YidC [K03217]
  secA (E5Q53_02595): preprotein translocase subunit SecA [K03070; EC 7.4.2.8]
  secB (E5Q53_06775): protein-export chaperone SecB [K03071]
  E5Q53_05410: signal recognition particle protein [K03106; EC 3.6.5.4]
  ffs (E5Q53_09280): signal recognition particle sRNA small type [K01983]
  ftsY (E5Q53_02565): signal recognition particle-docking protein FtsY [K03110]
  tatA (E5Q53_05000): Sec-independent protein translocase subunit TatA [K03116]
  tatB (E5Q53_05005): Sec-independent protein translocase subunit TatB [K03117]
  tatC (E5Q53_05010): twin-arginine translocase subunit TatC [K03118]
  lepB (E5Q53_01080): signal peptidase I [K03100; EC 3.4.21.89]
  lspA (E5Q53_06265): signal peptidase II [K03101; EC 3.4.23.36]
